Organism: Candidatus Jidaibacter acanthamoebae. Proteins placed by automatic annotation (unreviewed entries).

Sub-pathway: CoA from (R)-pantothenate
Step 1 of 5: pantothenate kinase (EC 2.7.1.33). Genes: coaX_2 (NF27_FP00150, A0A0C1QGY0)
  (R)-pantothenate + ATP = (R)-4'-phosphopantothenate + ADP + H(+) [RHEA:16373]
Step 4 of 5: pantetheine-phosphate adenylyltransferase (EC 2.7.7.3). Genes: coaD_2 (NF27_HJ00500, A0A0C1MRD7)
  (R)-4'-phosphopantetheine + ATP + H(+) = 3'-dephospho-CoA + diphosphate [RHEA:19801]

Pathway: coenzyme A biosynthesis (cofactor biosynthesis) in Candidatus Jidaibacter acanthamoebae.
